Citrate cycle (TCA cycle) - Actinoplanes ianthinogenes
KEGG pathway aih00020
Organism: Actinoplanes ianthinogenes (Prokaryotes > Bacteria > Actinomycetota > Actinoplanes)
Projected from a reference pathway through KEGG orthologs, so not all of it need apply to this organism.
Class: Metabolism > Carbohydrate metabolism

The citrate cycle (TCA cycle, Krebs cycle) is an important aerobic pathway for the final steps of the oxidation of carbohydrates and fatty acids. The cycle starts with acetyl-CoA, the activated form of acetate, derived from glycolysis and pyruvate oxidation for carbohydrates and from beta oxidation of fatty acids. The two-carbon acetyl group in acetyl-CoA is transferred to the four-carbon compound of oxaloacetate to form the six-carbon compound of citrate. In a series of reactions two carbons in citrate are oxidized to CO2 and the reaction pathway supplies NADH for use in the oxidative phosphorylation and other metabolic processes. The pathway also supplies important precursor metabolites including 2-oxoglutarate. At the end of the cycle the remaining four-carbon part is transformed back to oxaloacetate. According to the genome sequence data, many organisms seem to lack genes for the full cycle, but contain genes for specific segments.

Citrate cycle (TCA cycle, Krebs cycle) (module M00009, complete in this genome)
(1) Acetyl-CoA + Oxaloacetate <=> Citrate. Citrate + CoA <=> Acetyl-CoA + H2O + Oxaloacetate (R00351, EC 2.3.3.1). Catalysed by citrate synthase: gltA (Aiant_10910), Aiant_46350, Aiant_68220, Aiant_71390, Aiant_71400.
(2) Citrate <=> Isocitrate. Citrate <=> cis-Aconitate + H2O (R01325, EC 4.2.1.3). Catalysed by aconitate hydratase A / 2-methylisocitrate dehydratase: Aiant_62430. Then: Isocitrate <=> cis-Aconitate + H2O (R01900, EC 4.2.1.3). Catalysed by aconitate hydratase A / 2-methylisocitrate dehydratase: Aiant_62430. Alternatively: Citrate <=> Isocitrate (R01324, EC 4.2.1.3). Catalysed by aconitate hydratase A / 2-methylisocitrate dehydratase: Aiant_62430.
(3) Isocitrate => 2-Oxoglutarate. Isocitrate + NADP+ <=> Oxalosuccinate + NADPH + H+ (R01899, EC 1.1.1.42). Catalysed by isocitrate dehydrogenase: icd1 (Aiant_50620). Then: Oxalosuccinate <=> 2-Oxoglutarate + CO2 (R00268, EC 1.1.1.42). Catalysed by isocitrate dehydrogenase: icd1. Alternatively: Isocitrate + NADP+ <=> 2-Oxoglutarate + CO2 + NADPH + H+ (R00267, EC 1.1.1.42). Catalysed by isocitrate dehydrogenase: icd1.
(4) 2-Oxoglutarate + Enzyme N6-(lipoyl)lysine => [Dihydrolipoyllysine-residue succinyltransferase] S-succinyldihydrolipoyllysine. 2-Oxoglutarate + Thiamin diphosphate <=> 3-Carboxy-1-hydroxypropyl-ThPP + CO2 (R00621, EC 1.2.4.2). Catalysed by multifunctional 2-oxoglutarate metabolism enzyme: kgd (Aiant_33810). Then: 3-Carboxy-1-hydroxypropyl-ThPP + Enzyme N6-(lipoyl)lysine <=> [Dihydrolipoyllysine-residue succinyltransferase] S-succinyldihydrolipoyllysine + Thiamin diphosphate (R03316, EC 1.2.4.2). Catalysed by multifunctional 2-oxoglutarate metabolism enzyme: kgd. Alternatively: 2-Oxoglutarate + Enzyme N6-(lipoyl)lysine <=> [Dihydrolipoyllysine-residue succinyltransferase] S-succinyldihydrolipoyllysine + CO2 (R01700, EC 1.2.4.2). Catalysed by multifunctional 2-oxoglutarate metabolism enzyme: kgd.
(5) [Dihydrolipoyllysine-residue succinyltransferase] S-succinyldihydrolipoyllysine <=> Succinyl-CoA + Enzyme N6-(dihydrolipoyl)lysine. Succinyl-CoA + Enzyme N6-(dihydrolipoyl)lysine <=> CoA + [Dihydrolipoyllysine-residue succinyltransferase] S-succinyldihydrolipoyllysine (R02570, EC 2.3.1.61). Catalysed by multifunctional 2-oxoglutarate metabolism enzyme: kgd.
(6) Enzyme N6-(dihydrolipoyl)lysine <=> Enzyme N6-(lipoyl)lysine. Enzyme N6-(dihydrolipoyl)lysine + NAD+ <=> Enzyme N6-(lipoyl)lysine + NADH + H+ (R07618, EC 1.8.1.4). Catalysed by dihydrolipoyl dehydrogenase: pdhD_2 (Aiant_58730), pdhD_3 (Aiant_64800).
- Alternative to steps 4-5: 2-Oxoglutarate <=> Succinyl-CoA. 2 Reduced ferredoxin + Succinyl-CoA + CO2 + 2 H+ <=> 2 Oxidized ferredoxin + 2-Oxoglutarate + CoA (R01197, EC 1.2.7.11, 1.2.7.3). Catalysed by 2-oxoglutarate/2-oxoacid ferredoxin oxidoreductase subunit alpha: Aiant_37100; 2-oxoglutarate/2-oxoacid ferredoxin oxidoreductase subunit beta: Aiant_37110.
(7) Succinyl-CoA <=> Succinate. ATP + Succinate + CoA <=> ADP + Orthophosphate + Succinyl-CoA (R00405, EC 6.2.1.5). Catalysed by succinyl-CoA synthetase alpha subunit: Aiant_50570; succinyl-CoA synthetase beta subunit: sucC1 (Aiant_50560).
(8) Succinate <=> Fumarate. Quinone + Succinate <=> Hydroquinone + Fumarate (R02164, EC 1.3.5.1). Catalysed by succinate dehydrogenase flavoprotein subunit: sdhA_1 (Aiant_34980), sdhA_2 (Aiant_60550); succinate dehydrogenase iron-sulfur subunit: Aiant_34990, sdhB (Aiant_60540); succinate dehydrogenase cytochrome b subunit: Aiant_60560.
(9) Fumarate <=> (S)-Malate. (S)-Malate <=> Fumarate + H2O (R01082, EC 4.2.1.2). Catalysed by fumarate hydratase, class I: Aiant_38790; fumarate hydratase, class II: fumC (Aiant_38760).
(10) (S)-Malate <=> Oxaloacetate. (S)-Malate + NAD+ <=> Oxaloacetate + NADH + H+ (R00342, EC 1.1.1.37). Catalysed by malate dehydrogenase: mdh (Aiant_69560).

Pyruvate oxidation, pyruvate => acetyl-CoA (module M00307, complete in this genome)
(1) Pyruvate + Thiamin diphosphate => 2-(alpha-Hydroxyethyl)thiamine diphosphate. Pyruvate + Thiamin diphosphate <=> 2-(alpha-Hydroxyethyl)thiamine diphosphate + CO2 (R00014, EC 1.2.4.1). Catalysed by pyruvate dehydrogenase E1 component: Aiant_57760.
(2) 2-(alpha-Hydroxyethyl)thiamine diphosphate + Enzyme N6-(lipoyl)lysine <=> [Dihydrolipoyllysine-residue acetyltransferase] S-acetyldihydrolipoyllysine + Thiamin diphosphate (R03270, EC 1.2.4.1). Catalysed by pyruvate dehydrogenase E1 component: Aiant_57760.
(3) [Dihydrolipoyllysine-residue acetyltransferase] S-acetyldihydrolipoyllysine <=> Acetyl-CoA + Enzyme N6-(dihydrolipoyl)lysine. Acetyl-CoA + Enzyme N6-(dihydrolipoyl)lysine <=> CoA + [Dihydrolipoyllysine-residue acetyltransferase] S-acetyldihydrolipoyllysine (R02569, EC 2.3.1.12). Catalysed by pyruvate dehydrogenase E2 component (dihydrolipoyllysine-residue acetyltransferase): sucB (Aiant_58720).
- Alternative to steps 1-3: Pyruvate => Acetyl-CoA. Pyruvate + CoA + NAD+ <=> Acetyl-CoA + CO2 + NADH + H+ (R00209, EC 1.2.1.104). Catalysed by pyruvate dehydrogenase E1 component: Aiant_57760; dihydrolipoyl dehydrogenase: pdhD_2, pdhD_3; pyruvate dehydrogenase E2 component (dihydrolipoyllysine-residue acetyltransferase): sucB. Alternatively: 2 Reduced ferredoxin + Acetyl-CoA + CO2 + 2 H+ <=> 2 Oxidized ferredoxin + Pyruvate + CoA (R01196, EC 1.2.7.11). Catalysed by 2-oxoglutarate/2-oxoacid ferredoxin oxidoreductase subunit alpha: Aiant_37100; 2-oxoglutarate/2-oxoacid ferredoxin oxidoreductase subunit beta: Aiant_37110.
(4) Enzyme N6-(dihydrolipoyl)lysine <=> Enzyme N6-(lipoyl)lysine. Reaction R07618 (pdhD_2, pdhD_3), as in step 6 of module M00009.

Further reactions
- Oxaloacetate => Phosphoenolpyruvate. GTP + Oxaloacetate <=> GDP + Phosphoenolpyruvate + CO2 (R00431, EC 4.1.1.32). Catalysed by phosphoenolpyruvate carboxykinase (GTP): pckG (Aiant_35640).
- Oxaloacetate => Phosphoenolpyruvate. ITP + Oxaloacetate <=> IDP + Phosphoenolpyruvate + CO2 (R00726, EC 4.1.1.32). Catalysed by phosphoenolpyruvate carboxykinase (GTP): pckG.

Compounds on the reference map, across all species
Pyruvate; Acetyl-CoA; 2-Oxoglutarate; Oxaloacetate; Succinate; Thiamin diphosphate; Phosphoenolpyruvate; Succinyl-CoA; Fumarate; (S)-Malate; Citrate; Isocitrate; cis-Aconitate; 2-(alpha-Hydroxyethyl)thiamine diphosphate; Oxalosuccinate; 3-Carboxy-1-hydroxypropyl-ThPP; Enzyme N6-(lipoyl)lysine; Enzyme N6-(dihydrolipoyl)lysine; [Dihydrolipoyllysine-residue succinyltransferase] S-succinyldihydrolipoyllysine; [Dihydrolipoyllysine-residue acetyltransferase] S-acetyldihydrolipoyllysine

Modules complete in this genome
- Citrate cycle, first carbon oxidation, oxaloacetate => 2-oxoglutarate (M00010)
- Citrate cycle, second carbon oxidation, 2-oxoglutarate => oxaloacetate (M00011)
- Gluconeogenesis, oxaloacetate => fructose-6P (M00003)
- Citrate cycle (TCA cycle, Krebs cycle) (M00009)
- Pyruvate oxidation, pyruvate => acetyl-CoA (M00307)

Related pathways
- Glycolysis / Gluconeogenesis; Ascorbate and aldarate metabolism; Fatty acid biosynthesis; Fatty acid degradation; Oxidative phosphorylation; Arginine biosynthesis; Alanine, aspartate and glutamate metabolism; Valine, leucine and isoleucine degradation; Tyrosine metabolism; D-Amino acid metabolism; Glyoxylate and dicarboxylate metabolism
